Pathway: Tyrosine metabolism - Panthera tigris altaica (Amur tiger)
KEGG pathway ptg00350
Organism: Panthera tigris altaica (Amur tiger) (Eukaryotes > Animals > Mammals > Carnivora)
Projected from a reference pathway through KEGG orthologs, so not all of it need apply to this organism.
Class: Metabolism > Amino acid metabolism

Tyrosine degradation, tyrosine => homogentisate (module M00044, complete in this genome)
1. L-Tyrosine => 3-(4-Hydroxyphenyl)pyruvate. L-Tyrosine + 2-Oxoglutarate <=> 3-(4-Hydroxyphenyl)pyruvate + L-Glutamate (R00734, EC 2.6.1.1, 2.6.1.5). Catalysed by tyrosine aminotransferase: TAT (102948951); aspartate aminotransferase, cytoplasmic: GOT1L1 (102951839), GOT1 (102971975); aspartate aminotransferase, mitochondrial: GOT2 (102964554). Alternatively: L-Tyrosine + H2O + Oxygen <=> 3-(4-Hydroxyphenyl)pyruvate + Ammonia + Hydrogen peroxide (R00729, EC 1.4.3.2). Catalysed by L-amino-acid oxidase: IL4I1 (102958405), 107179172.
2. 3-(4-Hydroxyphenyl)pyruvate => Homogentisate. 3-(4-Hydroxyphenyl)pyruvate + Oxygen <=> Homogentisate + CO2 (R02521, EC 1.13.11.27). Catalysed by 4-hydroxyphenylpyruvate dioxygenase: HPD (102971868).
3. Homogentisate => 4-Maleylacetoacetate. Homogentisate + Oxygen <=> 4-Maleylacetoacetate (R02519, EC 1.13.11.5). Catalysed by homogentisate 1,2-dioxygenase: HGD (102960044).
4. 4-Maleylacetoacetate <=> 4-Fumarylacetoacetate (R03181, EC 5.2.1.2). Catalysed by maleylacetoacetate isomerase: GSTZ1 (102968727).
5. 4-Fumarylacetoacetate => Acetoacetate + Fumarate. Acetoacetate + Fumarate <=> 4-Fumarylacetoacetate + H2O (R01364, EC 3.7.1.2). Catalysed by fumarylacetoacetase: FAH (102951475).

Catecholamine biosynthesis, tyrosine => dopamine => noradrenaline => adrenaline (module M00042, complete in this genome)
1. L-Tyrosine => 3,4-Dihydroxy-L-phenylalanine. L-Tyrosine + Oxygen <=> 3,4-Dihydroxy-L-phenylalanine + H2O (R00731, EC 1.14.18.1). Catalysed by tyrosinase: TYR (102957473). Alternatively: Tetrahydrobiopterin + L-Tyrosine + Oxygen <=> 3,4-Dihydroxy-L-phenylalanine + Dihydrobiopterin + H2O (R01815, EC 1.14.16.2). Catalysed by tyrosine 3-monooxygenase: TH (102954972).
2. 3,4-Dihydroxy-L-phenylalanine => Dopamine. 3,4-Dihydroxy-L-phenylalanine <=> Dopamine + CO2 (R02080, EC 4.1.1.28). Catalysed by aromatic-L-amino-acid/L-tryptophan decarboxylase: DDC (102955370).
3. Dopamine => L-Noradrenaline. Dopamine + 2 Ascorbate + Oxygen <=> L-Noradrenaline + 2 Monodehydroascorbate + H2O (R02535, EC 1.14.17.1). Catalysed by dopamine beta-monooxygenase: DBH (102961078).
4. L-Noradrenaline => L-Adrenaline. S-Adenosyl-L-methionine + L-Noradrenaline <=> S-Adenosyl-L-homocysteine + L-Adrenaline (R02533, EC 2.1.1.28). Catalysed by phenylethanolamine N-methyltransferase: PNMT (102961408).

Thyroid hormone biosynthesis, tyrosine => triiodothyronine/thyroxine (module M00043, complete in this genome)
1. L-Tyrosine => 3-Iodo-L-tyrosine. Hydroiodic acid + 3-Iodo-L-tyrosine <=> Iodine + L-Tyrosine (R03539, EC 1.11.1.8). Catalysed by thyroid peroxidase: TPO (102968585).
2. 3-Iodo-L-tyrosine => 3,5-Diiodo-L-tyrosine. Hydroiodic acid + 3,5-Diiodo-L-tyrosine <=> 3-Iodo-L-tyrosine + Iodine (R03973, EC 1.11.1.8). Catalysed by thyroid peroxidase: TPO.
3. 3,5-Diiodo-L-tyrosine => Triiodothyronine. 3-Iodo-L-tyrosine + 3,5-Diiodo-L-tyrosine + Hydrogen peroxide <=> Triiodothyronine + Dehydroalanine + 2 H2O (R03953, EC 1.11.1.8). Catalysed by thyroid peroxidase: TPO.
4. From the product of step 2: 3,5-Diiodo-L-tyrosine => Thyroxine. 2 3,5-Diiodo-L-tyrosine + Hydrogen peroxide <=> Thyroxine + Dehydroalanine + 2 H2O (R03208, EC 1.11.1.8). Catalysed by thyroid peroxidase: TPO.

Further reactions
* 3,4-Dihydroxyphenylacetaldehyde => 3,4-Dihydroxyphenylacetate. 3,4-Dihydroxyphenylacetaldehyde + NAD+ + H2O <=> 3,4-Dihydroxyphenylacetate + NADH + H+ (R03300, EC 1.2.1.5). Catalysed by aldehyde dehydrogenase (NAD(P)+): ALDH3A1 (102953099), ALDH3B2 (102964294), ALDH3B1 (102969525).
* 3,4-Dihydroxyphenylacetate => Homovanillate. S-Adenosyl-L-methionine + 3,4-Dihydroxyphenylacetate <=> S-Adenosyl-L-homocysteine + Homovanillate (R03304, EC 2.1.1.6). Catalysed by catechol O-methyltransferase: COMT (102959975), 102971592.
* 3,4-Dihydroxyphenylacetaldehyde => 3,4-Dihydroxyphenylacetate. 3,4-Dihydroxyphenylacetaldehyde + NADP+ + H2O <=> 3,4-Dihydroxyphenylacetate + NADPH + H+ (R03302, EC 1.2.1.5). Catalysed by aldehyde dehydrogenase (NAD(P)+): ALDH3A1, ALDH3B2, ALDH3B1.
* L-Dopachrome <=> 5,6-Dihydroxyindole-2-carboxylate (R03673, EC 5.3.3.12). Catalysed by dopachrome tautomerase: DCT (102953286).
* 5,6-Dihydroxyindole-2-carboxylate => 5,6-Indolequinone-2-carboxylic acid. 2 5,6-Dihydroxyindole-2-carboxylate + Oxygen <=> 2 5,6-Indolequinone-2-carboxylic acid + 2 H2O (R08965, EC 1.14.18.-). Catalysed by tyrosinase-related protein 1: TYRP1 (102972453).
* 5,6-Dihydroxyindole => Indole-5,6-quinone. 2 5,6-Dihydroxyindole + Oxygen <=> 2 Indole-5,6-quinone + 2 H2O (R04884, EC 1.14.18.1). Catalysed by tyrosinase: TYR.
* L-Tyrosine => Tyramine. L-Tyrosine <=> Tyramine + CO2 (R00736, EC 4.1.1.28). Catalysed by aromatic-L-amino-acid/L-tryptophan decarboxylase: DDC.
* Tyramine => 4-Hydroxyphenylacetaldehyde. Tyramine + H2O + Oxygen <=> 4-Hydroxyphenylacetaldehyde + Ammonia + Hydrogen peroxide (R02382, EC 1.4.3.21, 1.4.3.4). Catalysed by monoamine oxidase: MAOB (102961494), MAOA (102961954); primary-amine oxidase: 102950796, 102951108, AOC2 (102963389).
* 4-Hydroxyphenylacetaldehyde <=> 4-Hydroxyphenylacetate. 4-Hydroxyphenylacetaldehyde + NAD+ + H2O <=> 4-Hydroxyphenylacetate + NADH + H+ (R02695, EC 1.2.1.5). Catalysed by aldehyde dehydrogenase (NAD(P)+): ALDH3A1, ALDH3B2, ALDH3B1.
* 3-Fumarylpyruvate => Pyruvate + Fumarate. 3-Fumarylpyruvate + H2O <=> Fumarate + Pyruvate (R01085, EC 3.7.1.5). Catalysed by acylpyruvate hydrolase: FAHD1 (102954443).
* Gentisate aldehyde => 2,5-Dihydroxybenzoate. 2,5-Dihydroxybenzoate + Hydrogen peroxide <=> Gentisate aldehyde + Oxygen + H2O (R02657, EC 1.2.3.1). Catalysed by aldehyde oxidase: AOX1 (102949513), 102967431.
* 4-Hydroxyphenylacetaldehyde <=> 4-Hydroxyphenylacetate. 4-Hydroxyphenylacetaldehyde + NADP+ + H2O <=> 4-Hydroxyphenylacetate + NADPH + H+ (R02697, EC 1.2.1.5). Catalysed by aldehyde dehydrogenase (NAD(P)+): ALDH3A1, ALDH3B2, ALDH3B1.
* L-Tyrosine => Dopaquinone. 3,4-Dihydroxy-L-phenylalanine + L-Tyrosine + Oxygen <=> Dopaquinone + 3,4-Dihydroxy-L-phenylalanine + H2O (R02078, EC 1.14.18.1). Catalysed by tyrosinase: TYR.
* 3-(4-Hydroxyphenyl)pyruvate <=> 2-Hydroxy-3-(4-hydroxyphenyl)propenoate (R03342, EC 5.3.2.1). Catalysed by phenylpyruvate tautomerase: MIF (102955799).
* Dopamine => 3,4-Dihydroxyphenylacetaldehyde. Dopamine + H2O + Oxygen <=> 3,4-Dihydroxyphenylacetaldehyde + Ammonia + Hydrogen peroxide (R04300, EC 1.4.3.21, 1.4.3.4). Catalysed by monoamine oxidase: MAOB, MAOA; primary-amine oxidase: 102950796, 102951108, AOC2.
* Dopamine => 3-Methoxytyramine. S-Adenosyl-L-methionine + Dopamine <=> S-Adenosyl-L-homocysteine + 3-Methoxytyramine (R04301, EC 2.1.1.6). Catalysed by catechol O-methyltransferase: COMT, 102971592.
* 3-Methoxytyramine => 3-Methoxy-4-hydroxyphenylacetaldehyde. 3-Methoxytyramine + H2O + Oxygen <=> 3-Methoxy-4-hydroxyphenylacetaldehyde + Hydrogen peroxide + Ammonia (R04890, EC 1.4.3.4). Catalysed by monoamine oxidase: MAOB, MAOA.
* 3-Methoxy-4-hydroxyphenylacetaldehyde => Homovanillate. 3-Methoxy-4-hydroxyphenylacetaldehyde + NAD+ + H2O <=> Homovanillate + NADH + H+ (R04888, EC 1.2.1.5). Catalysed by aldehyde dehydrogenase (NAD(P)+): ALDH3A1, ALDH3B2, ALDH3B1.
* 3-Methoxy-4-hydroxyphenylacetaldehyde => Homovanillate. 3-Methoxy-4-hydroxyphenylacetaldehyde + NADP+ + H2O <=> Homovanillate + NADPH + H+ (R04889, EC 1.2.1.5). Catalysed by aldehyde dehydrogenase (NAD(P)+): ALDH3A1, ALDH3B2, ALDH3B1.
* L-Noradrenaline => 3,4-Dihydroxymandelaldehyde. L-Noradrenaline + H2O + Oxygen <=> 3,4-Dihydroxymandelaldehyde + Ammonia + Hydrogen peroxide (R02532, EC 1.4.3.4). Catalysed by monoamine oxidase: MAOB, MAOA.
* 3,4-Dihydroxymandelaldehyde <=> 3,4-Dihydroxymandelate. 3,4-Dihydroxymandelaldehyde + NAD+ + H2O <=> 3,4-Dihydroxymandelate + NADH + H+ (R04882, EC 1.2.1.5). Catalysed by aldehyde dehydrogenase (NAD(P)+): ALDH3A1, ALDH3B2, ALDH3B1.
* 3,4-Dihydroxymandelate <=> 3-Methoxy-4-hydroxymandelate. S-Adenosyl-L-methionine + 3,4-Dihydroxymandelate <=> S-Adenosyl-L-homocysteine + 3-Methoxy-4-hydroxymandelate (R04887, EC 2.1.1.6). Catalysed by catechol O-methyltransferase: COMT, 102971592.
* 3,4-Dihydroxymandelaldehyde <=> 3,4-Dihydroxymandelate. 3,4-Dihydroxymandelaldehyde + NADP+ + H2O <=> 3,4-Dihydroxymandelate + NADPH + H+ (R04883, EC 1.2.1.5). Catalysed by aldehyde dehydrogenase (NAD(P)+): ALDH3A1, ALDH3B2, ALDH3B1.
* L-Noradrenaline => L-Normetanephrine. S-Adenosyl-L-methionine + L-Noradrenaline <=> S-Adenosyl-L-homocysteine + L-Normetanephrine (R02534, EC 2.1.1.6). Catalysed by catechol O-methyltransferase: COMT, 102971592.
* L-Normetanephrine => 3-Methoxy-4-hydroxyphenylglycolaldehyde. L-Normetanephrine + H2O + Oxygen <=> 3-Methoxy-4-hydroxyphenylglycolaldehyde + Ammonia + Hydrogen peroxide (R04893, EC 1.4.3.4). Catalysed by monoamine oxidase: MAOB, MAOA.
* 3-Methoxy-4-hydroxyphenylglycolaldehyde => 3-Methoxy-4-hydroxymandelate. 3-Methoxy-4-hydroxyphenylglycolaldehyde + NAD+ + H2O <=> 3-Methoxy-4-hydroxymandelate + NADH + H+ (R04891, EC 1.2.1.5). Catalysed by aldehyde dehydrogenase (NAD(P)+): ALDH3A1, ALDH3B2, ALDH3B1.
* 3-Methoxy-4-hydroxyphenylglycolaldehyde => 3-Methoxy-4-hydroxymandelate. 3-Methoxy-4-hydroxyphenylglycolaldehyde + NADP+ + H2O <=> 3-Methoxy-4-hydroxymandelate + NADPH + H+ (R04892, EC 1.2.1.5). Catalysed by aldehyde dehydrogenase (NAD(P)+): ALDH3A1, ALDH3B2, ALDH3B1.
* L-Adrenaline => 3,4-Dihydroxymandelaldehyde. L-Adrenaline + H2O + Oxygen <=> 3,4-Dihydroxymandelaldehyde + Methylamine + Hydrogen peroxide (R02919, EC 1.4.3.4). Catalysed by monoamine oxidase: MAOB, MAOA.
* L-Adrenaline => L-Metanephrine. S-Adenosyl-L-methionine + L-Adrenaline <=> S-Adenosyl-L-homocysteine + L-Metanephrine (R02920, EC 2.1.1.6). Catalysed by catechol O-methyltransferase: COMT, 102971592.
* L-Metanephrine => 3-Methoxy-4-hydroxyphenylglycolaldehyde. L-Metanephrine + H2O + Oxygen <=> 3-Methoxy-4-hydroxyphenylglycolaldehyde + Hydrogen peroxide + Methylamine (R04894, EC 1.4.3.4). Catalysed by monoamine oxidase: MAOB, MAOA.
* 3,4-Dihydroxyphenylethyleneglycol <=> 3,4-Dihydroxymandelaldehyde. 3,4-Dihydroxyphenylethyleneglycol + NAD+ <=> 3,4-Dihydroxymandelaldehyde + NADH + H+ (R04880, EC 1.1.1.1). Catalysed by S-(hydroxymethyl)glutathione dehydrogenase / alcohol dehydrogenase: ADH5 (102971488); alcohol dehydrogenase 1/7: 102970414; alcohol dehydrogenase 4: ADH4 (102971197).
* 3,4-Dihydroxyphenylethyleneglycol => 3-Methoxy-4-hydroxyphenylethyleneglycol. S-Adenosyl-L-methionine + 3,4-Dihydroxyphenylethyleneglycol <=> S-Adenosyl-L-homocysteine + 3-Methoxy-4-hydroxyphenylethyleneglycol (R04881, EC 2.1.1.6). Catalysed by catechol O-methyltransferase: COMT, 102971592.

Modules complete in this genome
* Thyroid hormone biosynthesis, tyrosine => triiodothyronine/thyroxine (M00043)
* Catecholamine biosynthesis, tyrosine => dopamine => noradrenaline => adrenaline (M00042)
* Tyrosine degradation, tyrosine => homogentisate (M00044)
